# Oxidative phosphorylation - Paenibacillus mucilaginosus KNP414
KEGG pathway pms00190
Organism: Paenibacillus mucilaginosus KNP414 (Prokaryotes > Bacteria > Bacilli > Paenibacillus)
Derived from the reference map by orthology, which does not show that the pathway is active here.
Class: Metabolism > Energy metabolism

[Reactions]
Succinate + Quinone => Fumarate + Hydroquinone. Quinone + Succinate <=> Hydroquinone + Fumarate (R02164, EC 1.3.5.1). Catalysed by succinate dehydrogenase flavoprotein subunit: sdhA (KNP414_03758); succinate dehydrogenase iron-sulfur subunit: sdhB (KNP414_03759); succinate dehydrogenase cytochrome b subunit: KNP414_03757.
Ubiquinone + NADH + H+ => Ubiquinol + NAD+. Ubiquinone + NADH + H+ + 4 H+ <=> Ubiquinol + NAD+ + 4 H+ (R11945, EC 7.1.1.2). Catalysed by NADH-quinone oxidoreductase subunit A: nuoA (KNP414_00056); NADH-quinone oxidoreductase subunit B: nuoB (KNP414_00057); NADH-quinone oxidoreductase subunit C: nuoC (KNP414_00058); NADH-quinone oxidoreductase subunit D: nuoD (KNP414_00059); NADH-quinone oxidoreductase subunit H: nuoH (KNP414_00060); NADH-quinone oxidoreductase subunit I: nuoI (KNP414_00061); NADH-quinone oxidoreductase subunit J: nuoJ (KNP414_00062); NADH-quinone oxidoreductase subunit K: nuoK (KNP414_00063); NADH-quinone oxidoreductase subunit L: KNP414_00064; NADH-quinone oxidoreductase subunit M: KNP414_00065; NADH-quinone oxidoreductase subunit N: KNP414_00066.

[Other genes on the map]
yjlD (KNP414_07845): YjlD [K03885; EC 1.6.5.9]
KNP414_04406: FAD-dependent pyridine nucleotide-disulfide oxidoreductase [K03885; EC 1.6.5.9]
KNP414_03734: NADH dehydrogenase [K03885; EC 1.6.5.9]
yumB (KNP414_03741): YumB [K03885; EC 1.6.5.9]
KNP414_02808: Rieske (2Fe-2S) domain protein [K03886; EC 7.1.1.8]
qcrB (KNP414_02809): QcrB [K03887; EC 7.1.1.8]
KNP414_02810: menaquinol-cytochrome c reductase cytochrome b/c subunit [K03888; EC 7.1.1.8]
ctaB (KNP414_02094): CtaB [K02257; EC 2.5.1.141]
KNP414_03700: protoheme IX farnesyltransferase [K02257; EC 2.5.1.141]
KNP414_07178: cytochrome o ubiquinol oxidase subunit IV [K02300]
KNP414_00491: hypothetical protein [K02277; EC 7.1.1.9]
ctaE (KNP414_00490): CtaE [K02276; EC 7.1.1.9]
ctaD (KNP414_00489): CtaD [K02274; EC 7.1.1.9]
KNP414_06558: subunit I of b(o/a)3-type cytochrome c oxidase [K02274; EC 7.1.1.9]
KNP414_00488: Cytochrome caa3-type oxidase II [K02275; EC 7.1.1.9]
KNP414_06559: subunit II of b(o/a)3-type cytochrome c oxidase [K02275; EC 7.1.1.9]
KNP414_06811: hypothetical protein [K02275; EC 7.1.1.9]
KNP414_03728: cytochrome caa3 oxidase [K02259; EC 1.17.99.9]
qoxB (KNP414_07180): QoxB [K02827; EC 7.1.1.5]
cyoC (KNP414_07179): CyoC [K02299]
KNP414_07181: quinol oxidase polypeptide II precursor [K02297; EC 7.1.1.3]
KNP414_00674: cytochrome D ubiquinol oxidase subunit 1 [K00425; EC 7.1.1.7]
KNP414_00673: cytochrome bd-type ubiquinol oxidase subunit II [K00426; EC 7.1.1.7]
atpA (KNP414_00052): AtpA [K02111; EC 7.1.2.2, 7.2.2.1]
atpD (KNP414_00054): AtpD [K02112; EC 7.1.2.2, 7.2.2.1]
atpG (KNP414_00053): AtpG [K02115]
KNP414_00051: F0F1 ATP synthase subunit delta [K02113]
atpC (KNP414_00055): AtpC [K02114]
KNP414_00048: ATP synthase F0, A subunit [K02108]
KNP414_00050: hypothetical protein [K02109]
KNP414_00049: F0F1 ATP synthase subunit C [K02110]
ppaC (KNP414_03676): PpaC [K15986; EC 3.6.1.1]
KNP414_00190: pyrophosphatase PpaX [K06019; EC 3.6.1.1]
KNP414_01279: Polyphosphate kinase [K00937; EC 2.7.4.1]

[Modules complete in this genome]
Cytochrome bc1 complex respiratory unit (M00151)
Cytochrome c oxidase, prokaryotes (M00155)
F-type ATPase, prokaryotes and chloroplasts (M00157)
